Pathway: Folate biosynthesis - Paracoccus pantotrophus
KEGG pathway ppan00790
Organism: Paracoccus pantotrophus (Prokaryotes > Bacteria > Alphaproteobacteria > Paracoccus)
Projected from a reference pathway through KEGG orthologs, so not all of it need apply to this organism.
Class: Metabolism > Metabolism of cofactors and vitamins

[PreQ1 biosynthesis, GTP => 7-Aminomethyl-7-deazaguanine (module M00988, complete in this genome)]
1. GTP => Formamidopyrimidine nucleoside triphosphate. GTP + H2O <=> Formamidopyrimidine nucleoside triphosphate (R00428, EC 3.5.4.16). Catalysed by GTP cyclohydrolase IB: ESD82_05985.
2. Formamidopyrimidine nucleoside triphosphate => 2,5-Diaminopyrimidine nucleoside triphosphate. Formamidopyrimidine nucleoside triphosphate + H2O <=> 2,5-Diaminopyrimidine nucleoside triphosphate + Formate (R05046, EC 3.5.4.16). Catalysed by GTP cyclohydrolase IB: ESD82_05985.
3. 2,5-Diaminopyrimidine nucleoside triphosphate <=> 2,5-Diamino-6-(5'-triphosphoryl-3',4'-trihydroxy-2'-oxopentyl)-amino-4-oxopyrimidine (R05048, EC 3.5.4.16). Catalysed by GTP cyclohydrolase IB: ESD82_05985.
4. 2,5-Diamino-6-(5'-triphosphoryl-3',4'-trihydroxy-2'-oxopentyl)-amino-4-oxopyrimidine => 7,8-Dihydroneopterin 3'-triphosphate. 7,8-Dihydroneopterin 3'-triphosphate + H2O <=> 2,5-Diamino-6-(5'-triphosphoryl-3',4'-trihydroxy-2'-oxopentyl)-amino-4-oxopyrimidine (R04639, EC 3.5.4.16). Catalysed by GTP cyclohydrolase IB: ESD82_05985.
5. 7,8-Dihydroneopterin 3'-triphosphate => 6-Carboxy-5,6,7,8-tetrahydropterin. 7,8-Dihydroneopterin 3'-triphosphate + H2O <=> 6-Carboxy-5,6,7,8-tetrahydropterin + Acetaldehyde + Triphosphate (R09959, EC 4.1.2.50). Catalysed by 6-pyruvoyltetrahydropterin/6-carboxytetrahydropterin synthase: ESD82_03225.
6. 6-Carboxy-5,6,7,8-tetrahydropterin => 7-Carboxy-7-carbaguanine. 6-Carboxy-5,6,7,8-tetrahydropterin <=> 7-Carboxy-7-carbaguanine + Ammonia (R10002, EC 4.3.99.3). Catalysed by 7-carboxy-7-deazaguanine synthase: queE (ESD82_03230).
7. 7-Carboxy-7-carbaguanine => 7-Cyano-7-carbaguanine. 2 ATP + Ammonia + 7-Carboxy-7-carbaguanine <=> 2 AMP + 2 Diphosphate + 7-Cyano-7-carbaguanine (R09978, EC 6.3.4.20). Catalysed by 7-cyano-7-deazaguanine synthase: queC (ESD82_03220).
8. 7-Cyano-7-carbaguanine => 7-Aminomethyl-7-carbaguanine. 7-Aminomethyl-7-carbaguanine + 2 NADP+ <=> 7-Cyano-7-carbaguanine + 2 NADPH + 2 H+ (R07605, EC 1.7.1.13). Catalysed by 7-cyano-7-deazaguanine reductase: queF (ESD82_03235).

[Molybdenum cofactor biosynthesis, GTP => molybdenum cofactor (module M00880, complete in this genome)]
1. GTP => (8S)-3',8-Cyclo-7,8-dihydroguanosine 5'-triphosphate. GTP + S-Adenosyl-L-methionine + Reduced acceptor <=> (8S)-3',8-Cyclo-7,8-dihydroguanosine 5'-triphosphate + 5'-Deoxyadenosine + L-Methionine + Acceptor (R09394, EC 4.1.99.22). Catalysed by GTP 3',8-cyclase: moaA (ESD82_18480).
2. (8S)-3',8-Cyclo-7,8-dihydroguanosine 5'-triphosphate => Precursor Z. (8S)-3',8-Cyclo-7,8-dihydroguanosine 5'-triphosphate + H2O <=> Precursor Z + Diphosphate (R11372, EC 4.6.1.17). Catalysed by cyclic pyranopterin monophosphate synthase: moaC (ESD82_13390).
3. Precursor Z => Molybdopterin. Precursor Z + 2 Thiocarboxy-[sulfur-carrier protein] <=> Molybdopterin + 2 Sulfur-carrier protein (R09395, EC 2.8.1.12). Catalysed by molybdopterin synthase catalytic subunit: ESD82_18950.
4. Molybdopterin => Adenylated molybdopterin. ATP + Molybdopterin <=> Diphosphate + Adenylated molybdopterin (R09726, EC 2.7.7.75). Catalysed by molybdopterin adenylyltransferase: ESD82_11995.
5. Adenylated molybdopterin => Molybdoenzyme molybdenum cofactor. Adenylated molybdopterin + Molybdate <=> Molybdoenzyme molybdenum cofactor + AMP + H2O (R09735, EC 2.10.1.1). Catalysed by molybdopterin molybdotransferase: ESD82_13385.

[Tetrahydrofolate biosynthesis, GTP => THF (module M00126, partly present)]
1. GTP => Formamidopyrimidine nucleoside triphosphate. Reaction R00428 (ESD82_05985), as in step 1 of module M00988.
2. Formamidopyrimidine nucleoside triphosphate => 2,5-Diaminopyrimidine nucleoside triphosphate. Reaction R05046 (ESD82_05985), as in step 2 of module M00988.
3. 2,5-Diaminopyrimidine nucleoside triphosphate => 2,5-Diamino-6-(5'-triphosphoryl-3',4'-trihydroxy-2'-oxopentyl)-amino-4-oxopyrimidine. Reaction R05048 (ESD82_05985), as in step 3 of module M00988.
4. 2,5-Diamino-6-(5'-triphosphoryl-3',4'-trihydroxy-2'-oxopentyl)-amino-4-oxopyrimidine => 7,8-Dihydroneopterin 3'-triphosphate. Reaction R04639 (ESD82_05985), as in step 4 of module M00988.
5. 7,8-Dihydroneopterin 3'-triphosphate => Dihydroneopterin phosphate. Reaction R04638. No gene is listed for this step.
6. Dihydroneopterin phosphate => 7,8-Dihydroneopterin. Reaction R04621. No gene is listed for this step.
- Alternative to steps 5-6: 7,8-Dihydroneopterin 3'-triphosphate => 7,8-Dihydroneopterin. 7,8-Dihydroneopterin 3'-triphosphate + 3 H2O <=> 7,8-Dihydroneopterin + 3 Orthophosphate (R04620, EC 3.1.3.1). Catalysed by alkaline phosphatase: ESD82_09710.
7. 7,8-Dihydroneopterin => 6-(Hydroxymethyl)-7,8-dihydropterin. 7,8-Dihydroneopterin <=> Glycolaldehyde + 6-(Hydroxymethyl)-7,8-dihydropterin (R03504, EC 4.1.2.25). Catalysed by 7,8-dihydroneopterin aldolase/epimerase/oxygenase: ESD82_12215.
8. 6-(Hydroxymethyl)-7,8-dihydropterin => 6-Hydroxymethyl-7,8-dihydropterin diphosphate. ATP + 6-(Hydroxymethyl)-7,8-dihydropterin <=> AMP + 6-Hydroxymethyl-7,8-dihydropterin diphosphate (R03503, EC 2.7.6.3). Catalysed by 2-amino-4-hydroxy-6-hydroxymethyldihydropteridine diphosphokinase: folK (ESD82_14955).
9. From the product of step 7: 6-(Hydroxymethyl)-7,8-dihydropterin => Dihydropteroate. 6-(Hydroxymethyl)-7,8-dihydropterin + 4-Aminobenzoate <=> Dihydropteroate + H2O (R03066, EC 2.5.1.15). Catalysed by dihydropteroate synthase: folP (ESD82_12220).
10. From the product of step 8: 6-Hydroxymethyl-7,8-dihydropterin diphosphate => Dihydropteroate. 6-Hydroxymethyl-7,8-dihydropterin diphosphate + 4-Aminobenzoate <=> Diphosphate + Dihydropteroate (R03067, EC 2.5.1.15). Catalysed by dihydropteroate synthase: folP.
11. Dihydropteroate => Dihydrofolate. ATP + Dihydropteroate + L-Glutamate <=> ADP + Orthophosphate + Dihydrofolate (R02237, EC 6.3.2.12, 6.3.2.17). Catalysed by dihydrofolate synthase / folylpolyglutamate synthase: ESD82_14010.
12. Dihydrofolate <=> Tetrahydrofolate. Reaction R00936 or R00939. No gene is listed for this step.

[Further reactions]
- GTP => 2,5-Diamino-6-(5-phospho-D-ribosylamino)pyrimidin-4(3H)-one. GTP + 4 H2O <=> Formate + 2,5-Diamino-6-(5-phospho-D-ribosylamino)pyrimidin-4(3H)-one + 2 Orthophosphate (R00425, EC 3.5.4.25). Catalysed by GTP cyclohydrolase II: ribA (ESD82_19310); 3,4-dihydroxy 2-butanone 4-phosphate synthase / GTP cyclohydrolase II: ribB (ESD82_15095).
- 7,8-Dihydroneopterin 3'-triphosphate => 6-Pyruvoyltetrahydropterin. 7,8-Dihydroneopterin 3'-triphosphate <=> 6-Pyruvoyltetrahydropterin + Triphosphate (R04286, EC 4.2.3.12). Catalysed by 6-pyruvoyltetrahydropterin/6-carboxytetrahydropterin synthase: ESD82_03225.
- 7,8-Dihydroneopterin => 7,8-Dihydroxanthopterin. 7,8-Dihydroneopterin + Oxygen <=> 7,8-Dihydroxanthopterin + Formate + Glycolaldehyde (R11037, EC 1.13.11.81). Catalysed by 7,8-dihydroneopterin aldolase/epimerase/oxygenase: ESD82_12215.
- 7,8-Dihydroneopterin <=> 7,8-Dihydromonapterin (R11073, EC 5.1.99.8). Catalysed by 7,8-dihydroneopterin aldolase/epimerase/oxygenase: ESD82_12215.
- Tetrahydrofolate <=> THF-L-glutamate. ATP + Tetrahydrofolate + L-Glutamate <=> ADP + Orthophosphate + THF-L-glutamate (R00942, EC 6.3.2.17). Catalysed by dihydrofolate synthase / folylpolyglutamate synthase: ESD82_14010.
- 4a-Hydroxytetrahydrobiopterin => Dihydrobiopterin. 4a-Hydroxytetrahydrobiopterin <=> Dihydrobiopterin + H2O (R04734, EC 4.2.1.96). Catalysed by 4a-hydroxytetrahydrobiopterin dehydratase: ESD82_14025.
- Molybdoenzyme molybdenum cofactor => Guanylyl molybdenum cofactor. Molybdoenzyme molybdenum cofactor + GTP <=> Guanylyl molybdenum cofactor + Diphosphate (R11581, EC 2.7.7.77). Catalysed by molybdenum cofactor guanylyltransferase: mobA (ESD82_21170).
- Chorismate => 4-Amino-4-deoxychorismate. Chorismate + L-Glutamine <=> 4-Amino-4-deoxychorismate + L-Glutamate (R01716, EC 2.6.1.85). Catalysed by para-aminobenzoate synthetase component I: ESD82_02405.
- 4-Amino-4-deoxychorismate => 4-Aminobenzoate. 4-Amino-4-deoxychorismate <=> 4-Aminobenzoate + Pyruvate (R05553, EC 4.1.3.38). Catalysed by 4-amino-4-deoxychorismate lyase: ESD82_02410.
- THF-polyglutamate <=> THF-polyglutamate. ATP + THF-polyglutamate(n) + L-Glutamate <=> ADP + Orthophosphate + THF-polyglutamate(n+1) (R04241, EC 6.3.2.17). Catalysed by dihydrofolate synthase / folylpolyglutamate synthase: ESD82_14010.

[Modules complete in this genome]
- Molybdenum cofactor biosynthesis, GTP => molybdenum cofactor (M00880)
- PreQ1 biosynthesis, GTP => 7-Aminomethyl-7-deazaguanine (M00988)
